D-erythroascorbate biosynthesis in Paracoccidioides brasiliensis

Class: Cofactor biosynthesis. Proteins placed by automatic annotation (unreviewed entries).

Sub-pathway: dehydro-D-arabinono-1,4-lactone from D-arabinose
Step 2 of 2: D-arabinono-1,4-lactone oxidase (EC 1.1.3.37). Genes: PADG_06827 (C1GHU1)
  D-arabinono-1,4-lactone + O2 = dehydro-D-arabinono-1,4-lactone + H2O2 + H(+) [RHEA:23756]
